L-valine biosynthesis in Monosporascus ibericus

Class: Amino-acid biosynthesis. Proteins placed by automatic annotation (unreviewed entries).

Sub-pathway: L-valine from pyruvate
Step 1 of 4: acetolactate synthase (EC 2.2.1.6). Genes: DL764_005237 (A0A4Q4T9Q2)
  2 pyruvate + H(+) = (2S)-2-acetolactate + CO2 [RHEA:25249]
Step 2 of 4: ketol-acid reductoisomerase (NADP(+)) (EC 1.1.1.86); ketol-acid reductoisomerase [NAD(P)(+)] (EC 1.1.1.383). Genes: DL764_006187 (A0A4Q4T802)
  (2R)-2,3-dihydroxy-3-methylbutanoate + NADP(+) = (2S)-2-acetolactate + NADPH + H(+) [RHEA:22068]
  (2R,3R)-2,3-dihydroxy-3-methylpentanoate + NADP(+) = (S)-2-ethyl-2-hydroxy-3-oxobutanoate + NADPH + H(+) [RHEA:13493]
Step 3 of 4: dihydroxy-acid dehydratase (EC 4.2.1.9). Genes: DL764_009595 (A0A4Q4SUJ1), DL764_007616 (A0A4Q4SZM0)
  (2R)-2,3-dihydroxy-3-methylbutanoate = 3-methyl-2-oxobutanoate + H2O [RHEA:24809]
  (2R,3R)-2,3-dihydroxy-3-methylpentanoate = (S)-3-methyl-2-oxopentanoate + H2O [RHEA:27694]

Not placed at a step:
Other members. Genes: DL764_001919 (A0A4Q4TRW4)
